Organism: Caballeronia concitans. Proteins placed by automatic annotation (unreviewed entries).

Member: tRNA (guanine(46)-N(7))-methyltransferase (EC 2.1.1.33). Genes: trmB (AWB72_00940, A0A658QSH1)
  guanosine(46) in tRNA + S-adenosyl-L-methionine = N(7)-methylguanosine(46) in tRNA + S-adenosyl-L-homocysteine [RHEA:42708]

Pathway: N(7)-methylguanine-tRNA biosynthesis (trna modification) in Caballeronia concitans.
